Gut microbiome atlas model msp_0029: Tyrosine metabolism
Organism: [Eubacterium] eligens (metagenomic species pangenome msp_0029)
9 reactions.
The model file names no subsystems; reactions are grouped by the subsystem or pathway that their identifiers have in BiGG, VMH, KEGG or MetaCyc, so a group may be only a fragment of its pathway.

1. 3-Fumarylpyruvate acylhydrolase, EC 3.7.1.5
   H2O + 3-Fumarylpyruvate → Pyruvate + H+ + Fumarate  (cytosol)

2. rxn01203, EC 4.1.2.-
   2,4-Dihydroxyhept-2-enedioate → Pyruvate + 4-Oxobutanoate  (cytosol)

3. 4-Hydroxyphenylacetate:CoA ligase (AMP-forming), EC 6.2.1.30, 6.2.1.-
   ATP + CoA + H+ + 4-Hydroxyphenylacetate → PPi + AMP + 4-Hydroxyphenylacetyl-CoA  (cytosol)

4. 3-(4-Hydroxyphenyl)pyruvate keto-enol-isomerase, EC 5.3.2.1
   4-Hydroxy-enol-phenylpyruvate → p-hydroxyphenylpyruvate  (cytosol)

5. 5-Oxopent-3-ene-1,2,5-tricarboxylate carboxy-lyase, EC 4.1.1.68
   H+ + 5-Carboxy-2-oxohept-3-enedioate → CO2 + 2-Hydroxyhepta-2,4-dienedioate  (cytosol)

6. rxn02885, EC 5.3.3.-
   2-Hydroxyhepta-2,4-dienedioate → 2-Oxohept-3-enedioate  (cytosol)

7. 5-carboxymethyl-2-hydroxymuconic-semialdehyde:NAD+ oxidoreductase, EC 1.2.1.45, 1.2.1.60
   H2O + NAD + 5-Carboxymethyl-2-hydroxymuconic semialdehyde → NADH + 2 H+ + 5-Carboxymethyl-2-hydroxymuconate  (cytosol)

8. 5-Carboxymethyl-2-hydroxymuconic-semialdehyde:NADP+ oxidoreductase, EC 1.2.1.45
   H2O + NADP + 5-Carboxymethyl-2-hydroxymuconic semialdehyde → NADPH + 2 H+ + 5-Carboxymethyl-2-hydroxymuconate  (cytosol)

9. 3,4-Dihydroxyphenylethyleneglycol:NAD+ oxidoreductase, EC 1.1.1.1
   NADH + H+ + 3,4-Dihydroxymandelaldehyde → NAD + 3,4-Dihydroxyphenylethyleneglycol  (cytosol)